Pathway: Biosynthesis of various antibiotics - Paraburkholderia aromaticivorans
KEGG pathway parb00998
Organism: Paraburkholderia aromaticivorans (Prokaryotes > Bacteria > Betaproteobacteria > Paraburkholderia)
Genes are placed on KEGG's reference pathway by orthology. The organism may not use every step.
Class: Metabolism > Biosynthesis of other secondary metabolites

## Reactions
  Anthraniloyl-CoA => 2-Methylquinolin-4-ol. Anthraniloyl-CoA + 2 Malonyl-CoA <=> 2-Methylquinolin-4-ol + 3 CO2 + 3 CoA (R12049, EC 2.3.1.-). Catalysed by acyl carrier protein: CJU94_10395, CJU94_09645, CJU94_09650.
  Phosphoenolpyruvate <=> 3-Phosphonopyruvate (R00661, EC 5.4.2.9). Catalysed by phosphoenolpyruvate phosphomutase: aepX (CJU94_32420).
  3-Phosphonopyruvate => Phosphonoacetaldehyde. 3-Phosphonopyruvate <=> Phosphonoacetaldehyde + CO2 (R04053, EC 4.1.1.82). Catalysed by phosphonopyruvate decarboxylase: aepY (CJU94_32425).
